L-methionine biosynthesis via de novo pathway in Streptomyces lydicamycinicus

Class: Amino-acid biosynthesis. Proteins placed by automatic annotation (unreviewed entries).

Sub-pathway: L-homoserine from L-aspartate
Step 1 of 3: aspartate kinase (EC 2.7.2.4). Genes: ask (TPA0598_02_02270, A0A0P4R2G7)
  L-aspartate + ATP = 4-phospho-L-aspartate + ADP [RHEA:23776]
Step 2 of 3: aspartate-semialdehyde dehydrogenase (EC 1.2.1.11). Genes: asd (TPA0598_02_02260, A0A0P4R3B0), asd (TPA0598_04_05660, A0A0P4R8M2)
  L-aspartate 4-semialdehyde + phosphate + NADP(+) = 4-phospho-L-aspartate + NADPH + H(+) [RHEA:24284]
Step 3 of 3: homoserine dehydrogenase (EC 1.1.1.3). Genes: hom (TPA0598_01_07680, A0A0P4R0V6), hom (TPA0598_08_01880, A0A0P4RDJ2)
  L-homoserine + NAD(+) = L-aspartate 4-semialdehyde + NADH + H(+) [RHEA:15757]
  L-homoserine + NADP(+) = L-aspartate 4-semialdehyde + NADPH + H(+) [RHEA:15761]

Sub-pathway: L-methionine from L-homocysteine (MetE route)
Step 1 of 1: 5-methyltetrahydropteroyltriglutamate--homocysteine S-methyltransferase (EC 2.1.1.14). Genes: metE (TPA0598_08_02390, A0A0P4RCL0)
  5-methyltetrahydropteroyltri-L-glutamate + L-homocysteine = tetrahydropteroyltri-L-glutamate + L-methionine [RHEA:21196]

Sub-pathway: L-methionine from L-homocysteine (MetH route)
Step 1 of 1: methionine synthase (EC 2.1.1.13). Genes: metH (TPA0598_06_02440, A0A0P4RAK6)
  (6S)-5-methyl-5,6,7,8-tetrahydrofolate + L-homocysteine = (6S)-5,6,7,8-tetrahydrofolate + L-methionine [RHEA:11172]
